L-methionine biosynthesis via de novo pathway in Mycobacterium kyorinense

Class: Amino-acid biosynthesis. Proteins placed by automatic annotation (unreviewed entries).

Sub-pathway: L-homocysteine from O-succinyl-L-homoserine
Step 1 of 1. Genes: metZ (AWC14_09855, A0A1X1XQK5)
  O-succinyl-L-homoserine + hydrogen sulfide = L-homocysteine + succinate [RHEA:27826]

Sub-pathway: L-homoserine from L-aspartate
Step 1 of 3: aspartate kinase (EC 2.7.2.4). Genes: AWC14_18400 (A0A1X1YLL3)
  L-aspartate + ATP = 4-phospho-L-aspartate + ADP [RHEA:23776]
Step 2 of 3: aspartate-semialdehyde dehydrogenase (EC 1.2.1.11). Genes: asd (AWC14_18395, A0A1X1YLJ2)
  L-aspartate 4-semialdehyde + phosphate + NADP(+) = 4-phospho-L-aspartate + NADPH + H(+) [RHEA:24284]
Step 3 of 3: homoserine dehydrogenase (EC 1.1.1.3). Genes: AWC14_07085 (A0A1X1XUP9)
  L-homoserine + NAD(+) = L-aspartate 4-semialdehyde + NADH + H(+) [RHEA:15757]
  L-homoserine + NADP(+) = L-aspartate 4-semialdehyde + NADPH + H(+) [RHEA:15761]

Sub-pathway: L-methionine from L-homocysteine (MetE route)
Step 1 of 1: 5-methyltetrahydropteroyltriglutamate--homocysteine S-methyltransferase (EC 2.1.1.14). Genes: metE (AWC14_22630, A0A1X1YCZ2)
  5-methyltetrahydropteroyltri-L-glutamate + L-homocysteine = tetrahydropteroyltri-L-glutamate + L-methionine [RHEA:21196]

Sub-pathway: L-methionine from L-homocysteine (MetH route)
Step 1 of 1: methionine synthase (EC 2.1.1.13). Genes: AWC14_24265 (A0A1X1Y9N8)
  (6S)-5-methyl-5,6,7,8-tetrahydrofolate + L-homocysteine = (6S)-5,6,7,8-tetrahydrofolate + L-methionine [RHEA:11172]

Sub-pathway: O-acetyl-L-homoserine from L-homoserine
Step 1 of 1: homoserine O-acetyltransferase (EC 2.3.1.31). Genes: metXA (AWC14_04425, A0A1X1XZ41)
  L-homoserine + acetyl-CoA = O-acetyl-L-homoserine + CoA [RHEA:13701]
